Organism: Ligilactobacillus saerimneri 30a. Proteins placed by automatic annotation (unreviewed entries).

Sub-pathway: D-fructose 6-phosphate from N-acetylneuraminate
Step 5 of 5: glucosamine-6-phosphate deaminase (EC 3.5.99.6). Genes: nagB (D271_07589, M5J715)
  alpha-D-glucosamine 6-phosphate + H2O = beta-D-fructose 6-phosphate + NH4(+) [RHEA:12172]

Pathway: N-acetylneuraminate degradation (amino-sugar metabolism) in Ligilactobacillus saerimneri 30a.
